Nucleotide metabolism > pyrimidines > de novo biosynthesis > CTP synthetase
Carpinus fangiana, MapMan bin assignment (PLAZA 5.0)

Identifier: 6.2.1.6
Parent bin: Nucleotide metabolism > pyrimidines > de novo biosynthesis

Genes assigned to this bin (2):
- Cfa001173
- Cfa022182
